Organism: Sarcina JB2, genome GCF_015708635.1 (Clostridia); 11 of 21 orthologous groups of one pathway present.

- TufA, Translation elongation factor EF-Tu, a GTPase (COG0050): HH195_RS09765 (WP_058991536.1, 397 aa)
- Pth, Peptidyl-tRNA hydrolase (COG0193; EC 3.1.1.29): HH195_RS10140 (WP_112365420.1, 188 aa)
  an N-acyl-L-alpha-aminoacyl-tRNA + H2O = an N-acyl-L-amino acid + a tRNA + H(+)
- PrfA, Protein chain release factor RF1 (COG0216): HH195_RS08925 (WP_196370889.1, 360 aa)
- Efp, Translation elongation factor P (EF-P)/translation initiation factor 5A (eIF-5A) (COG0231): HH195_RS07380 (WP_055257278.1, 185 aa)
- Tsf, Translation elongation factor EF-Ts (COG0264): HH195_RS06790 (WP_055257166.1, 303 aa)
- InfC, Translation initiation factor IF-3 (COG0290): HH195_RS05490 (WP_055256898.1, 173 aa)
- InfA, Translation initiation factor IF-1 (COG0361): HH195_RS09635 (WP_055259969.1, 72 aa)
- FusA, Translation elongation factor EF-G, a GTPase (COG0480): HH195_RS00590 (WP_196371196.1, 672 aa), HH195_RS09770 (WP_196370970.1, 688 aa)
- InfB, Translation initiation factor IF-2, a GTPase (COG0532): HH195_RS06725 (WP_055257154.1, 686 aa)
- PrfB, Protein chain release factor PrfB (COG1186): HH195_RS08745 (WP_187358165.1, 364 aa)
- PrfC, Peptide chain release factor RF-3 (COG4108): HH195_RS01825 (WP_055258155.1, 530 aa)
Not found in this genome: SUI1 (COG0023), SUI2 (COG1093), GCD2 (COG1184), eRF1 (COG1503), GCD7 (COG1601), TIF6 (COG1976), EFB1 (COG2092), SelB (COG3276), TEF1 (COG5256), GCD11 (COG5257)

Pathway or system: Translation factors.
